Organism: Trifolium pratense
Source: RedcloverCyc enzyme list, placed on PMN pathways by enzyme name (computationally predicted pathway/genome database)

Reaction steps:
1. 5-hydroxy-CTP + H2O => 5-hydroxy-CMP + diphosphate + H+ (EC 3.6.1)
   no enzyme is linked to this step in the database
2. dUTP + H2O => H+ + dUMP + diphosphate (EC 3.6.1.23, 3.6.1.9)
   enzyme: dUTP diphosphatase, encoded by TP57577_TGAC_V2_GENE19056, TP57577_TGAC_V2_GENE37404
3. dCTP + H2O => H+ + dCMP + diphosphate (EC 3.6.1.9, 3.6.1.12, 3.6.1.65)
   enzyme: dCTP pyrophosphohydrolase, encoded by TP57577_TGAC_V2_GENE26830

Genes (3): TP57577_TGAC_V2_GENE19056, TP57577_TGAC_V2_GENE37404, TP57577_TGAC_V2_GENE26830

The pathway described above is: pyrimidine deoxyribonucleotides dephosphorylation

Identifier: PWY-7206
Pathway class: Metabolic Clusters; Pyrimidine Deoxyribonucleoside Degradation
Evidence in the reference record: experimental
